Protoheme biosynthesis in Polarella glacialis

Class: Porphyrin-containing compound metabolism. Proteins placed by automatic annotation (unreviewed entries).

Other members. Genes: PGLA1383_LOCUS30680 (A0A813FKA1), PGLA1383_LOCUS32573 (A0A813FM84), PGLA1383_LOCUS40663 (A0A813G8P2)
